Ribosome - Vibrio metoecus
KEGG pathway vmt03010
Organism: Vibrio metoecus (Prokaryotes > Bacteria > other Gammaproteobacteria > Vibrio)
Projected from a reference pathway through KEGG orthologs, so not all of it need apply to this organism.
Class: Genetic Information Processing > Translation

[Genes]
  QYQ96_00230: 16S ribosomal RNA [K01977]
  QYQ96_00695: 16S ribosomal RNA [K01977]
  QYQ96_00720: 16S ribosomal RNA [K01977]
  QYQ96_01995: 16S ribosomal RNA [K01977]
  QYQ96_10330: 16S ribosomal RNA [K01977]
  QYQ96_11880: 16S ribosomal RNA [K01977]
  QYQ96_11905: 16S ribosomal RNA [K01977]
  QYQ96_12345: 16S ribosomal RNA [K01977]
  QYQ96_13010: 16S ribosomal RNA [K01977]
  QYQ96_13040: 16S ribosomal RNA [K01977]
  QYQ96_00240: 23S ribosomal RNA [K01980]
  QYQ96_00710: 23S ribosomal RNA [K01980]
  QYQ96_00740: 23S ribosomal RNA [K01980]
  QYQ96_02005: 23S ribosomal RNA [K01980]
  QYQ96_10315: 23S ribosomal RNA [K01980]
  QYQ96_11855: 23S ribosomal RNA [K01980]
  QYQ96_11890: 23S ribosomal RNA [K01980]
  QYQ96_12335: 23S ribosomal RNA [K01980]
  QYQ96_12995: 23S ribosomal RNA [K01980]
  QYQ96_13020: 23S ribosomal RNA [K01980]
  rrf (QYQ96_00245): 5S ribosomal RNA [K01985]
  rrf (QYQ96_00715): 5S ribosomal RNA [K01985]
  rrf (QYQ96_00745): 5S ribosomal RNA [K01985]
  rrf (QYQ96_02010): 5S ribosomal RNA [K01985]
  rrf (QYQ96_02020): 5S ribosomal RNA [K01985]
  rrf (QYQ96_10310): 5S ribosomal RNA [K01985]
  rrf (QYQ96_11850): 5S ribosomal RNA [K01985]
  rrf (QYQ96_11885): 5S ribosomal RNA [K01985]
  rrf (QYQ96_12330): 5S ribosomal RNA [K01985]
  rrf (QYQ96_12990): 5S ribosomal RNA [K01985]
  rrf (QYQ96_13015): 5S ribosomal RNA [K01985]
  rpsA (QYQ96_04885): 30S ribosomal protein S1 [K02945]
  rpsB (QYQ96_03090): 30S ribosomal protein S2 [K02967]
  rpsC (QYQ96_01515): 30S ribosomal protein S3 [K02982]
  rpsD (QYQ96_01605): 30S ribosomal protein S4 [K02986]
  rpsE (QYQ96_01570): 30S ribosomal protein S5 [K02988]
  rpsF (QYQ96_12005): 30S ribosomal protein S6 [K02990]
  rpsG (QYQ96_12030): 30S ribosomal protein S7 [K02992]
  rpsH (QYQ96_01555): 30S ribosomal protein S8 [K02994]
  rpsI (QYQ96_10985): 30S ribosomal protein S9 [K02996]
  rpsJ (QYQ96_01480): 30S ribosomal protein S10 [K02946]
  rpsK (QYQ96_01600): 30S ribosomal protein S11 [K02948]
  rpsL (QYQ96_12035): 30S ribosomal protein S12 [K02950]
  rpsM (QYQ96_01595): 30S ribosomal protein S13 [K02952]
  rpsN (QYQ96_01550): 30S ribosomal protein S14 [K02954]
  rpsO (QYQ96_10635): 30S ribosomal protein S15 [K02956]
  rpsP (QYQ96_11030): 30S ribosomal protein S16 [K02959]
  rpsQ (QYQ96_01530): 30S ribosomal protein S17 [K02961]
  rpsR (QYQ96_11995): 30S ribosomal protein S18 [K02963]
  rpsS (QYQ96_01505): 30S ribosomal protein S19 [K02965]
  rpsT (QYQ96_10480): 30S ribosomal protein S20 [K02968]
  rpsU (QYQ96_11265): 30S ribosomal protein S21 [K02970]
  rplA (QYQ96_12255): 50S ribosomal protein L1 [K02863]
  rplB (QYQ96_01500): 50S ribosomal protein L2 [K02886]
  rplC (QYQ96_01485): 50S ribosomal protein L3 [K02906]
  rplD (QYQ96_01490): 50S ribosomal protein L4 [K02926]
  rplE (QYQ96_01545): 50S ribosomal protein L5 [K02931]
  rplF (QYQ96_01560): 50S ribosomal protein L6 [K02933]
  rplI (QYQ96_11990): 50S ribosomal protein L9 [K02939]
  rplJ (QYQ96_12250): 50S ribosomal protein L10 [K02864]
  rplK (QYQ96_12260): 50S ribosomal protein L11 [K02867]
  rplL (QYQ96_12245): 50S ribosomal protein L7/L12 [K02935]
  rplM (QYQ96_10990): 50S ribosomal protein L13 [K02871]
  rplN (QYQ96_01535): 50S ribosomal protein L14 [K02874]
  rplO (QYQ96_01580): 50S ribosomal protein L15 [K02876]
  rplP (QYQ96_01520): 50S ribosomal protein L16 [K02878]
  rplQ (QYQ96_01615): 50S ribosomal protein L17 [K02879]
  rplR (QYQ96_01565): 50S ribosomal protein L18 [K02881]
  rplS (QYQ96_11015): 50S ribosomal protein L19 [K02884]
  rplT (QYQ96_16270): 50S ribosomal protein L20 [K02887]
  rplU (QYQ96_11605): 50S ribosomal protein L21 [K02888]
  rplV (QYQ96_01510): 50S ribosomal protein L22 [K02890]
  rplW (QYQ96_01495): 50S ribosomal protein L23 [K02892]
  rplX (QYQ96_01540): 50S ribosomal protein L24 [K02895]
  rplY (QYQ96_06000): 50S ribosomal protein L25 [K02897]
  rpmA (QYQ96_11600): 50S ribosomal protein L27 [K02899]
  rpmB (QYQ96_12740): 50S ribosomal protein L28 [K02902]
  rpmC (QYQ96_01525): 50S ribosomal protein L29 [K02904]
  rpmD (QYQ96_01575): 50S ribosomal protein L30 [K02907]
  rpmE (QYQ96_01095): 50S ribosomal protein L31 [K02909]
  QYQ96_09605: type B 50S ribosomal protein L31 [K02909]
  rpmF (QYQ96_04305): 50S ribosomal protein L32 [K02911]
  rpmG (QYQ96_12735): 50S ribosomal protein L33 [K02913]
  rpmH (QYQ96_13175): 50S ribosomal protein L34 [K02914]
  rpmI (QYQ96_16275): 50S ribosomal protein L35 [K02916]
  rpmJ (QYQ96_01590): 50S ribosomal protein L36 [K02919]
  ykgO (QYQ96_09600): type B 50S ribosomal protein L36 [K02919]
